D-alanine biosynthesis in Cyclobacterium marinum DSM 745

Class: Amino-acid biosynthesis. Proteins placed by automatic annotation (unreviewed entries).

Sub-pathway: D-alanine from L-alanine
Step 1 of 1: alanine racemase (EC 5.1.1.1). Genes: Cycma_1700 (G0IUR2)
  L-alanine = D-alanine [RHEA:20249]
